One subsystem of EMBL GEMs Xylophilus ampelinus CCH5 B3, a genome-scale metabolic model of Xylophilus ampelinus CCH5 B3: 4 reactions and 3 genes.
The model file names no subsystems; reactions are grouped by the subsystem or pathway that their identifiers have in BiGG, VMH, KEGG or MetaCyc, so a group may be only a fragment of its pathway.

1. 4-hydroxybutanoyl-CoA dehydratase
   4-Hydroxybutanoyl-CoA => H2O + Vinylacetyl-CoA  (cytosol)
   Genes: WP_066118127.1

2. Acetoin dehydrogenase, EC 1.1.1.303
   Nicotinamide adenine dinucleotide + R Acetoin => H+ + Nicotinamide adenine dinucleotide - reduced + Diacetyl  (cytosol)
   Genes: WP_066116727.1

3. Acetoin dehydrogenase
   Nicotinamide adenine dinucleotide phosphate + R Acetoin => H+ + Nicotinamide adenine dinucleotide phosphate - reduced + Diacetyl  (cytosol)
   Genes: WP_066116727.1

4. HCO3 equilibration reaction, EC 4.2.1.1
   CO2 + H2O <=> H+ + Bicarbonate  (cytosol)
   Genes: WP_066121624.1 (can also be spontaneous)

Subsystem: Butanoate metabolism